Organism: Anthoceros agrestis
Source: MapMan bin assignment (PLAZA 5.0)

Genes assigned to this bin (1):
- AagrBONN_evm.TU.Sc2ySwM_368.2634

MapMan bin: Cellular respiration > tricarboxylic acid cycle > succinate dehydrogenase complex > components > flavoprotein component SDH1
Identifier: 2.3.6.1.1
Parent bin: Cellular respiration > tricarboxylic acid cycle > succinate dehydrogenase complex > components
